A KEGG organism pathway
Organism: Caprimulgus europaeus (Eurasian nightjar)
The steps and any description are KEGG's general ones. This genome's genes are matched to them by orthology.
Only part of this genome's gene assignments is listed here.

[Reactions]
* 3'-Phosphoadenylyl sulfate => Adenylyl sulfate. 3'-Phosphoadenylyl sulfate + H2O <=> Adenylyl sulfate + Orthophosphate (R00508, EC 3.1.3.7). Catalysed by 3'(2'), 5'-bisphosphate nucleotidase: BPNT1 (306730206); Golgi-resident PAP phosphatase: BPNT2 (306717022).

This pathway is Sulfur metabolism - Caprimulgus europaeus (Eurasian nightjar).
KEGG pathway ceur00920
Class: Metabolism > Energy metabolism
